Cellular respiration > tricarboxylic acid cycle > 2-oxoglutarate dehydrogenase complex > component E2
Cucumis sativus, MapMan bin assignment (MapMan store resource 536)

Identifier: 2.3.4.2
Parent bin: Cellular respiration > tricarboxylic acid cycle > 2-oxoglutarate dehydrogenase complex

Genes assigned to this bin (1):
- csav3_7g021930
